L-lysine degradation via saccharopine pathway in Pseudotamlana carrageenivorans

Class: Amino-acid degradation. Proteins placed by automatic annotation (unreviewed entries).

Sub-pathway: glutaryl-CoA from L-lysine
Step 6 of 6: dihydrolipoyllysine-residue succinyltransferase (EC 2.3.1.61). Genes: C1A40_07940 (A0A2I7SHM9)
  N(6)-[(R)-dihydrolipoyl]-L-lysyl-[protein] + succinyl-CoA = N(6)-[(R)-S(8)-succinyldihydrolipoyl]-L-lysyl-[protein] + CoA [RHEA:15213]
